One subsystem of EMBL GEMs Campylobacter volucris LMG 24379, a genome-scale metabolic model of Campylobacter volucris LMG 24379: 3 reactions and 4 genes.
The model file names no subsystems; reactions are grouped by the subsystem or pathway that their identifiers have in BiGG, VMH, KEGG or MetaCyc, so a group may be only a fragment of its pathway.

1. FRDO, EC 1.18.1.2
   NADP+ + Reduced ferredoxin <-> H+ + NADPH + Oxidized ferredoxin  (cytosol)

2. BC10 new
   2 H+ [cytosol] + 2 Ferricytochrome c-553 [cytosol] + Menaquinol 6 [cytosol] -> 4 H+ [extracellular space] + Menaquinone 6 [cytosol] + 2 Ferrocytochrome c-553 [cytosol]

3. HYDA1
   2 H+ [cytosol] + H2 [extracellular space] + Menaquinone 6 [cytosol] -> 2 H+ [extracellular space] + Menaquinol 6 [cytosol]
   Genes: CVOLT_RS03590 [WP_039665476_1] and CVOLT_RS03595 [WP_039665477_1] and cybH [WP_039665478_1] and CVOLT_RS03605 [WP_039665479_1]

Genes: CVOLT_RS03590, CVOLT_RS03595, cybH, CVOLT_RS03605

Subsystem: Respiratory chain